Organism: Rhodobacter sphaeroides 2.4.1
Source: GCF_000012905Cyc 28.1 (computationally predicted pathway/genome database)

Steps:
1. spermidine + glutathione + ATP => H+ + glutathionylspermidine + ADP + phosphate (EC 6.3.1.9, 6.3.1.8)
   enzyme: glutathionylspermidine synthase, encoded by RSP_3426

Genes (1): RSP_3426

The pathway described above is: glutathionylspermidine biosynthesis

Identifier: PWY-4121
Pathway class: Amide, Amidine, Amine, and Polyamine Biosynthesis; Reductant Biosynthesis
Evidence: computational
